A KEGG organism pathway
Organism: Agromyces marinus (Prokaryotes > Bacteria > Actinomycetota > Agromyces)
Derived from the reference map by orthology, which does not show that the pathway is active here.
Only part of this genome's gene assignments is listed here.

[Reactions]
  Succinate + Quinone => Fumarate + Hydroquinone. Quinone + Succinate <=> Hydroquinone + Fumarate (R02164, EC 1.3.5.1). Catalysed by succinate dehydrogenase flavoprotein subunit: sdhA_1 (DSM26151_05480), sdhA_2 (DSM26151_08560); succinate dehydrogenase iron-sulfur subunit: sdhB (DSM26151_08550); succinate dehydrogenase cytochrome b subunit: sdhC (DSM26151_08580).

[Other genes on the map]
  appC (DSM26151_13320): Cytochrome bd-II ubiquinol oxidase subunit 1 [K00425; EC 7.1.1.7]
  cydB (DSM26151_13330): Cytochrome bd-I ubiquinol oxidase subunit 2 [K00426; EC 7.1.1.7]
  ppk (DSM26151_22070): Polyphosphate kinase [K00937; EC 2.7.4.1]
  ppa (DSM26151_24340): Inorganic pyrophosphatase [K01507; EC 3.6.1.1]
  atpB (DSM26151_10190): F-type H+-transporting ATPase subunit a [K02108]
  atpF (DSM26151_10210): F-type H+-transporting ATPase subunit b [K02109]
  atpH_1 (DSM26151_10200): F-type H+-transporting ATPase subunit c [K02110]
  atpA (DSM26151_10230): ATP synthase subunit alpha [K02111; EC 7.1.2.2, 7.2.2.1]
  atpD (DSM26151_10250): ATP synthase subunit beta [K02112; EC 7.1.2.2, 7.2.2.1]
  atpH_2 (DSM26151_10220): F-type H+-transporting ATPase subunit delta [K02113]
  atpC (DSM26151_10260): F-type H+-transporting ATPase subunit epsilon [K02114]
  atpG (DSM26151_10240): F-type H+-transporting ATPase subunit gamma [K02115]
  ctaB (DSM26151_15750): Protoheme IX farnesyltransferase [K02257; EC 2.5.1.141]
  ctaA (DSM26151_15740): Heme A synthase [K02259; EC 1.17.99.9]
  ctaD (DSM26151_14400): putative cytochrome c oxidase subunit 1 [K02274; EC 7.1.1.9]
  ctaC (DSM26151_14390): Cytochrome c oxidase subunit 2 [K02275; EC 7.1.1.9]
  ctaE (DSM26151_14470): Cytochrome c oxidase subunit 3 [K02276; EC 7.1.1.9]
  hcaD (DSM26151_20470): 3-phenylpropionate/cinnamic acid dioxygenase ferredoxin--NAD(+) reductase component [K03885; EC 1.6.5.9]
  qcrC (DSM26151_14460): Cytochrome bc1 complex cytochrome c subunit [K03889; EC 7.1.1.8]
  qcrA (DSM26151_14450): Cytochrome bc1 complex Rieske iron-sulfur subunit [K03890; EC 7.1.1.8]
  qcrB (DSM26151_14440): Cytochrome bc1 complex cytochrome b subunit [K03891; EC 7.1.1.8]
  DSM26151_14410: hypothetical protein [K27109; EC 7.1.1.9]

The pathway described above: Oxidative phosphorylation - Agromyces marinus
KEGG pathway amau00190
Class: Metabolism > Energy metabolism

[Modules complete in this genome]
  Succinate dehydrogenase, prokaryotes (M00149)
  Cytochrome bc1 complex respiratory unit (M00151)
  Cytochrome c oxidase, prokaryotes (M00155)
  F-type ATPase, prokaryotes and chloroplasts (M00157)
